# Photosynthesis > photophosphorylation > photosystem I > PS-I complex

Organism: Lupinus albus
Source: MapMan bin assignment (PLAZA 5.0)

Photosynthesis > photophosphorylation > photosystem I > PS-I complex > apoprotein component PsaA (1):
Lalb_Chr01g0015101

Photosynthesis > photophosphorylation > photosystem I > PS-I complex > component PsaK (2):
Lalb_Chr23g0275991, Lalb_Chr08g0233241

Photosynthesis > photophosphorylation > photosystem I > PS-I complex > component PsaL (2):
Lalb_Chr01g0020361 Lalb_Chr19g0127611

Photosynthesis > photophosphorylation > photosystem I > PS-I complex > component PsaN (1):
- Lalb_Chr13g0296451

Photosynthesis > photophosphorylation > photosystem I > PS-I complex > component PsaO (1):
Lalb_Chr03g0028281

Photosynthesis > photophosphorylation > photosystem I > PS-I complex > apoprotein component PsaB (2):
Lalb_Chr23g0270521, Lalb_Chr01g0015091

Photosynthesis > photophosphorylation > photosystem I > PS-I complex > component PsaC (1):
Lalb_Chr07g0191761

Photosynthesis > photophosphorylation > photosystem I > PS-I complex > component PsaD (2):
- Lalb_Chr05g0210951
- Lalb_Chr09g0319821

Photosynthesis > photophosphorylation > photosystem I > PS-I complex > component PsaE (4):
Lalb_Chr02g0152921, Lalb_Chr06g0170911, Lalb_Chr21g0314191, Lalb_Chr25g0289731

Photosynthesis > photophosphorylation > photosystem I > PS-I complex > component PsaF (1):
Lalb_Chr18g0057801

Photosynthesis > photophosphorylation > photosystem I > PS-I complex > component PsaG (1):
Lalb_Chr18g0048631

Photosynthesis > photophosphorylation > photosystem I > PS-I complex > component PsaH (2):
Lalb_Chr25g0279971 Lalb_Chr14g0373231

Photosynthesis > photophosphorylation > photosystem I > PS-I complex > component PsaI (1):
- Lalb_Chr22g0360781

Identifier: 1.1.4.2
Parent bin: Photosynthesis > photophosphorylation > photosystem I
Child terms with annotated genes: Photosynthesis > photophosphorylation > photosystem I > PS-I complex > apoprotein component PsaA (1); Photosynthesis > photophosphorylation > photosystem I > PS-I complex > component PsaK (2); Photosynthesis > photophosphorylation > photosystem I > PS-I complex > component PsaL (2); Photosynthesis > photophosphorylation > photosystem I > PS-I complex > component PsaN (1); Photosynthesis > photophosphorylation > photosystem I > PS-I complex > component PsaO (1); Photosynthesis > photophosphorylation > photosystem I > PS-I complex > apoprotein component PsaB (2); Photosynthesis > photophosphorylation > photosystem I > PS-I complex > component PsaC (1); Photosynthesis > photophosphorylation > photosystem I > PS-I complex > component PsaD (2); Photosynthesis > photophosphorylation > photosystem I > PS-I complex > component PsaE (4); Photosynthesis > photophosphorylation > photosystem I > PS-I complex > component PsaF (1); Photosynthesis > photophosphorylation > photosystem I > PS-I complex > component PsaG (1); Photosynthesis > photophosphorylation > photosystem I > PS-I complex > component PsaH (2); Photosynthesis > photophosphorylation > photosystem I > PS-I complex > component PsaI (1)
